Pathway: Pathways in cancer - Sorex fumeus (smoky shrew) (part 1 of 2)
KEGG pathway sfum05200
Organism: Sorex fumeus (smoky shrew) (Eukaryotes > Animals > Mammals > Eulipotyphla)
Projected from a reference pathway through KEGG orthologs, so not all of it need apply to this organism.
Class: Human Diseases > Cancer: overview

Interactions and regulation (reference wiring, genes placed by orthology)
Testosterone activates AR.
Dihydrotestosterone activates AR.
The complex of AR + HSP90AA1/HSP90AB1/HSP90B1 activates AR.
Progesterone/Flutamide/Estradiol-17beta activates AR.
Cholesterol binds SHH.
SHH inhibits 130034983 [PTCH1].
130034983 [PTCH1] inhibits SMO.
SMO activates SUFU.
SUFU has lost its interaction with GLI1/GLI2/GLI3.
GLI1/GLI2/GLI3 induces expression of BMP2/BMP4, GLI1, WNT1 group (WNT1, WNT2, WNT2B, WNT4, WNT5B, WNT5A, WNT6, WNT7B, WNT7A, WNT9A, WNT9B, WNT10A, WNT10B, WNT11, WNT16), HHIP and PTCH2/130034983 [PTCH1].
JAG1/JAG2 activates NOTCH1 group (NOTCH1, NOTCH2, NOTCH3, NOTCH4).
NOTCH1 group induces expression of ERBB2, HES1/HES5, HEY1/HEYL/HEY2 and FLT4.
DLL1/DLL4/DLL3 activates NOTCH1 group.
Fumarate inhibits EGLN1/EGLN3/EGLN2.
EGLN1/EGLN3/EGLN2 has lost its interaction with HIF1A/EPAS1.
HIF1A/EPAS1 induces expression of SLC2A1, VEGFA group (VEGFA, VEGFB, PGF, VEGFC, VEGFD), PDGFB, TGFB1/TGFB2/TGFB3 and TGFA.
HIF1A/EPAS1 binds ARNT/ARNT2 and CREBBP/EP300.
The complex of 130026909 [ELOB] + ELOC/130029847 [ELOC] + VHL + CUL2 + RBX1 has lost its interaction with HIF1A/EPAS1.
Acrolein inhibits KEAP1.
KEAP1 inhibits NFE2L2.
NFE2L2 induces expression of HMOX1, NQO1, GSTM4 group (GSTM4, MGST3, GSTO1, MGST2, MGST1, GSTP1, 130015786 [GST], 130015789 [GST], 130015790 [GST], 130018211 [GST], 130018217 [GST], 130018223 [GST], 130018225 [GST], 130029606 [GST], 130029607 [GST], 130029764 [GST], 130029849 [GST], 130029876 [GST], 130029877 [GST], 130029889 [GST], 130046162 [GST], 130039834 [GSTP]) and TXNRD1/TXNRD2/TXNRD3.
4-Hydroxynonenal inhibits KEAP1.
Superoxide inhibits KEAP1.
Hydrogen peroxide inhibits KEAP1.
Hydroperoxyl radical inhibits KEAP1.
Hydroxyl radical inhibits KEAP1.
FADD activates CASP8.
CASP8 activates BID.
BID acts indirectly on 130019663 [CYC]/130044684 [CYC].
130019663 [CYC]/130044684 [CYC] activates CASP9.
130019663 [CYC]/130044684 [CYC] binds APAF1.
CASP9 activates CASP3/CASP7.
TGFB1/TGFB2/TGFB3 activates the complex of TGFBR1 + TGFBR2.
The complex of TGFBR1 + TGFBR2 has lost its interaction with SMAD2/SMAD3.
SMAD2/SMAD3 binds SMAD4.
CASP3 activates DCC.
DCC has lost its interaction with the complex of CASP9 + APPL1.
The complex of CASP9 + APPL1 has lost its interaction with CASP3.
KIF7 binds SUFU.
Nitric oxide inhibits KEAP1.
130017139 [BCL2L1]/130030294 [BCL2L1] inhibits BAX and BAK1.
BAK1 activates 130019663 [CYC]/130044684 [CYC].
BAX activates 130019663 [CYC]/130044684 [CYC].
PMAIP1 inhibits BCL2.
BCL2 inhibits BAX.
BAD inhibits BCL2.
BBC3 inhibits BCL2.
BCL2L11 inhibits BCL2.
MECOM activates the complex of CTBP2/CTBP1 + HDAC1/HDAC2.
WNT1 group activates the complex of FZD7 group (FZD7, FZD1, FZD2, FZD3, FZD4, FZD5, FZD8, FZD6, FZD9, FZD10) + LRP6/LRP5.
The complex of FZD7 group + LRP6/LRP5 activates DVL2/DVL3/DVL1.
DVL2/DVL3/DVL1 inhibits GSK3B.
GSK3B has lost its interaction with CTNNB1.
CTNNB1 activates TCF7 group (TCF7, TCF7L1, TCF7L2, LEF1).
TCF7 group induces expression of MYC and CCND1.
F2 activates F2R group (F2R, F2RL3, LPAR1, LPAR2, LPAR3, LPAR4, LPAR5, LPAR6, AGTR1) and CXCR4.
AGT activates F2R group and CXCR4.
FRAT2 binds DVL2/DVL3/DVL1.
RUNX1/MECOM activates the complex of CTBP2/CTBP1 + HDAC1/HDAC2.
Prostaglandin E2 activates PTGER1 group (PTGER1, PTGER2, PTGER3, PTGER4).
CXCL12/130032607 [CXCL12] activates CXCR4.
1-Acyl-sn-glycerol 3-phosphate activates F2R group and CXCR4.
130026434 [CDKN2A] has lost its interaction with MDM2.
MDM2 inhibits TP53.
TP53 has lost its interaction with CDKN1A, GADD45A/GADD45B/GADD45G, BAK1, POLK, BAX and DDB2.
CDKN1A inhibits the complex of CCND1/CCND2/CCND3 + CDK4/CDK6.
The complex of CCND1/CCND2/CCND3 + CDK4/CDK6 phosphorylates RB1.
RB1 dissociates from E2F1/E2F2/E2F3.
COL4A2 group (COL4A2, COL4A1, COL4A4, COL4A3, COL4A5, LAMA2, LAMA1, LAMA5, LAMA3, LAMA4, LAMB1, LAMB2, LAMB3, LAMB4, LAMC2, LAMC3, FN1, 130034130 [COL4A], 130037764 [LAMB2], 130019016 [LAMC1]) activates the complex of ITGB1 + ITGA2 group (ITGA2, ITGA2B, ITGA3, ITGA6, ITGAV).
The complex of ITGB1 + ITGA2 group activates PTK2.
PTK2 activates PIK3CA group (PIK3CA, PIK3CD, PIK3CB, PIK3R1, PIK3R2, PIK3R3).
PIK3CA group activates Phosphatidylinositol-3,4,5-trisphosphate.
Phosphatidylinositol-3,4,5-trisphosphate activates AKT3/AKT1/AKT2.
AKT3/AKT1/AKT2 inhibits GSK3B, CASP9, BAD, FOXO1, CDKN1B and CDKN1A by phosphorylation.
AKT3/AKT1/AKT2 activates CHUK/IKBKB/IKBKG, MTOR and MDM2 by phosphorylation.
CHUK/IKBKB/IKBKG phosphorylates NFKBIA.
NFKBIA dissociates from NFKB1/NFKB2/RELA.
NFKB1/NFKB2/RELA induces expression of PTGS2, NOS2, BCL2, BIRC2/XIAP/130024372 [BIRC2_3], 130017139 [BCL2L1]/130030294 [BCL2L1], TRAF1 group (TRAF1, TRAF2, TRAF3, TRAF4, TRAF6, 130031924 [TRAF6]) and CCND1.
MTOR activates RPS6KB1/RPS6KB2 by phosphorylation.
BAD inhibits 130017139 [BCL2L1]/130030294 [BCL2L1].
F2 activates BDKRB1/BDKRB2/EDNRA.
BDKRB1/BDKRB2/EDNRA activates GNA11/130027969 [GNAQ].
GNA11/130027969 [GNAQ] activates PLCB1 group (PLCB1, PLCB4, PLCB3, PLCB2).
PLCB1 group activates D-myo-Inositol 1,4,5-trisphosphate, Diacylglycerol and Calcium cation.
Calcium cation activates RASGRP1 group (RASGRP1, RASGRP2, RASGRP3, RASGRP4).
RASGRP1 group activates KRAS/HRAS/NRAS.
KRAS/HRAS/NRAS activates ARAF/BRAF/RAF1, PIK3CA group, RASSF1 and RALGDS.
ARAF/BRAF/RAF1 activates MAP2K1/MAP2K2 by phosphorylation.
MAP2K1/MAP2K2 activates MAPK1/MAPK3 by phosphorylation.
MAPK1/MAPK3 activates JUN, FOS, MYC, ETS1 and RPS6KA5 by phosphorylation.
MYC induces expression of VEGFA group, CXCL8, MMP1/MMP2/MMP9, CCND1 and CDK4.
FOS induces expression of VEGFA group, CXCL8, MMP1/MMP2/MMP9, CCND1 and CDK4.
JUN induces expression of VEGFA group, CXCL8, MMP1/MMP2/MMP9, CCND1 and CDK4.
RPS6KA5 induces expression of MYC.
ETS1 induces expression of VEGFA group, MMP1/MMP2/MMP9, CXCL8, CCND1 and CDK4.
RASSF1 has lost its interaction with STK4 and CCND1.
RALGDS activates RALA/RALB/130036901 [RALA] and RAC1 group (RAC1, RAC2, RAC3, RHOA, 130029695 [RAC1]).
RAC1 group acts indirectly on MAPK10 group (MAPK10, MAPK9, TMPRSS12, MAPK8).
RALA/RALB/130036901 [RALA] activates RALBP1 and PLD1/PLD2.
PLD1/PLD2 activates Phosphatidate.
RALBP1 inhibits CDC42 group (CDC42, RAC1, RAC2, RAC3, 130031678 [CDC42], 130029695 [RAC1]).
Diacylglycerol activates PRKCA/PRKCB/PRKCG and RASGRP1 group.
KNG1 activates BDKRB1/BDKRB2/EDNRA.
EDN1 activates BDKRB1/BDKRB2/EDNRA.
BCR/ABL1 activates STAT5B/130035201 [STAT5A] and GRB2.
BCR/ABL1 activates the complex of CRKL/CRK + CBL by phosphorylation.
The complex of CRKL/CRK + CBL activates PIK3CA group.
STAT5B/130035201 [STAT5A] induces expression of 130017139 [BCL2L1]/130030294 [BCL2L1] and PIM1/PIM2.
GRB2 activates SOS1/SOS2.
SOS1/SOS2 activates KRAS/HRAS/NRAS.
PTEN has lost its interaction with Phosphatidylinositol-3,4,5-trisphosphate.
NKX3-1 has lost its interaction with AKT3/AKT1/AKT2.
130026434 [CDKN2A] has lost its interaction with the complex of CCND1/CCND2/CCND3 + CDK4/CDK6.
TERT activates DNA.
The complex of MYC + MAX/130023336 [MAX] inhibits ZBTB17.
The complex of MYC + MAX/130023336 [MAX] induces expression of CKS1B/CKS2/130038438 [CKS1].
ZBTB17 induces expression of 130026456 [CDKN2B].
130026456 [CDKN2B] inhibits the complex of CCND1/CCND2/CCND3 + CDK4/CDK6.
CKS1B/CKS2/130038438 [CKS1] activates the complex of SKP2 + SKP1/CUL1/RBX1.
The complex of SKP2 + SKP1/CUL1/RBX1 inhibits CDKN1B.
CDKN1B inhibits the complex of CDK2 + CCNE2/CCNE1.
The complex of CDK2 + CCNE2/CCNE1 phosphorylates RB1.
AGT activates BDKRB1/BDKRB2/EDNRA.
IL2 group (IL2, IL4, IL5, IL6, IL7, IL12A, IL12B, IL13, IL15, IL23A, EPO, IFNG) activates IL2RA group (IL2RA, IL2RB, IL2RG, IL3RA, IL4R, CSF2RB, IL5RA, IL6R, IL6ST, IL7R, IL12RB1, IL12RB2, IL13RA1, IL15RA, IL23R, EPOR, IFNAR1, IFNGR1, IFNGR2).
IL2RA group activates JAK1/JAK2/JAK3.
JAK1/JAK2/JAK3 activates STAT3, STAT1, STAT5B/130035201 [STAT5A] and STAT2/STAT4/STAT6 by phosphorylation.
STAT3 induces expression of VEGFA group.
STAT1 induces expression of VEGFA group.
TGFA activates EGFR.
EGFR activates PIK3CA group, JAK1/JAK2/JAK3 and PLCG1/PLCG2.
PLCG1/PLCG2 activates Diacylglycerol and Calcium cation.
PRKCA/PRKCB/PRKCG activates ARAF/BRAF/RAF1 and ELK1.
PRKCA/PRKCB/PRKCG acts indirectly on KRAS/HRAS/NRAS.
Calcium cation activates PRKCA/PRKCB/PRKCG and CALM2 group (CALM2, CALML4, CALM1, CALM3, 130020648 [CALM], 130024040 [CALM], 130024076 [CALM]).
CALM2 group activates CAMK2B group (CAMK2B, CAMK2G, CAMK2D, CAMK2A).
CAMK2B group indirectly activates KRAS/HRAS/NRAS.
PDGFA/PDGFB activates PDGFRA/PDGFRB.
PDGFRA/PDGFRB activates PLCG1/PLCG2, GRB2 and PIK3CA group.
IGF1/IGF2 activates IGF1R.
IGF1R activates PLCG1/PLCG2, GRB2 and PIK3CA group.
KITLG activates KIT.
KIT activates PIK3CA group and GRB2.
FLT3LG activates FLT3.
FLT3 activates PIK3CA group and GRB2.
EGF activates EGFR.
ERBB2 activates PIK3CA group and JAK1/JAK2/JAK3.
RASSF5 binds RASSF1.
HGF activates MET.
MET activates GRB2.
FGF1 group (FGF1, FGF2, FGF6, FGF5, FGF10, FGF22, FGF20, FGF17, FGF8, FGF16, FGF3, FGF4, FGF9, FGF18, FGF7, FGF19, FGF21, FGF23) activates FGFR1 group (FGFR1, FGFR2, FGFR3, FGFR4).
FGFR1 group activates GRB2.
NTRK1 group (NTRK1, TPM3, TPR, TFG) acts indirectly on KRAS/HRAS/NRAS.
RET/CCDC6/NCOA4 acts indirectly on KRAS/HRAS/NRAS.
RASSF1 has lost its interaction with KRAS/HRAS/NRAS.
DAPK2/DAPK3/DAPK1 has lost its interaction with MAPK1/MAPK3.
PAX8/PPARG binds RXRA/RXRB/RXRG.
Estradiol-17beta binds the complex of NCOA1/NCOA3 + FOS/JUN/SP1 + ESR1/ESR2.
The complex of NCOA1/NCOA3 + FOS/JUN/SP1 + ESR1/ESR2 induces expression of CCND1, MYC and PPARD.
ZBTB16/RARA induces expression of JUP and CCNA1/CCNA2.
JUP induces expression of PPARD, MYC and CCND1.
JUP binds TCF7 group.
PML/RARA inhibits SPI1.
PML/RARA induces expression of JUP and CCNA1/CCNA2.
SPI1 has lost its interaction with CSF3R, 130018856 [CSF2RA] and CSF1R.
RUNX1/RUNX1T1 inhibits SPI1 and CEBPA.
RUNX1/RUNX1T1 induces expression of JUP.
RUNX1/RUNX1T1 has lost its interaction with CSF1R.
CEBPA has lost its interaction with CSF3R, IL6, E2F1/E2F2/E2F3 and MYC.
RUNX1 has lost its interaction with CSF1R.
Retinoate/9-cis-Retinoic acid has lost its interaction with the complex of RARB + RXRA/RXRB/RXRG.
Estradiol-17beta binds ESR1/ESR2.

Genes
WNT2 (130027705): wingless-type MMTV integration site family, member 2 [K00182]
WNT2B (130046225): wingless-type MMTV integration site family, member 2 [K00182]
NQO1 (130044520): (RefSeq) NAD(P)H dehydrogenase [quinone] 1 [K00355; EC 1.6.5.2]
WNT4 (130031673): wingless-type MMTV integration site family, member 4 [K00408]
WNT5B (130027219): wingless-type MMTV integration site family, member 5 [K00444]
WNT5A (130037543): wingless-type MMTV integration site family, member 5 [K00444]
WNT6 (130021030): wingless-type MMTV integration site family, member 6 [K00445]
HMOX1 (130044871): (RefSeq) heme oxygenase 1 [K00510; EC 1.14.14.18]
WNT7B (130016349): wingless-type MMTV integration site family, member 7 [K00572]
WNT7A (130037677): wingless-type MMTV integration site family, member 7 [K00572]
130015786: glutathione S-transferase Mu 2-like [K00799; EC 2.5.1.18]
GSTM4 (130015787): (RefSeq) glutathione S-transferase Mu 4 isoform X1 [K00799; EC 2.5.1.18]
130015789: glutathione S-transferase Mu 1-like [K00799; EC 2.5.1.18]
130015790: glutathione S-transferase Mu 1-like [K00799; EC 2.5.1.18]
130018211: glutathione S-transferase A4 [K00799; EC 2.5.1.18]
130018217: glutathione S-transferase A2-like [K00799; EC 2.5.1.18]
130018223: glutathione S-transferase-like [K00799; EC 2.5.1.18]
130018225: glutathione S-transferase A4-like isoform X1 [K00799; EC 2.5.1.18]
MGST3 (130018809): (RefSeq) glutathione S-transferase 3, mitochondrial [K00799; EC 2.5.1.18]
130029606: glutathione S-transferase theta-3-like [K00799; EC 2.5.1.18]
130029607: glutathione S-transferase theta-1-like [K00799; EC 2.5.1.18]
GSTO1 (130029635): (RefSeq) glutathione S-transferase omega-1 [K00799; EC 2.5.1.18]
130029764: glutathione S-transferase theta-2B-like [K00799; EC 2.5.1.18]
130029849: glutathione S-transferase omega-2-like isoform X1 [K00799; EC 2.5.1.18]
130029876: glutathione S-transferase theta-2B-like [K00799; EC 2.5.1.18]
130029877: glutathione S-transferase theta-1-like [K00799; EC 2.5.1.18]
130029889: glutathione S-transferase theta-4-like [K00799; EC 2.5.1.18]
MGST2 (130042353): (RefSeq) microsomal glutathione S-transferase 2 [K00799; EC 2.5.1.18]
MGST1 (130042417): (RefSeq) microsomal glutathione S-transferase 1 [K00799; EC 2.5.1.18]
130046162: glutathione S-transferase Mu 5 [K00799; EC 2.5.1.18]
PIK3CA (130020125): (RefSeq) phosphatidylinositol 4,5-bisphosphate 3-kinase catalytic subunit alpha isoform [K00922; EC 2.7.1.153]
PIK3CD (130020360): (RefSeq) phosphatidylinositol 4,5-bisphosphate 3-kinase catalytic subunit delta isoform isoform X1 [K00922; EC 2.7.1.153]
PIK3CB (130030750): (RefSeq) phosphatidylinositol 4,5-bisphosphate 3-kinase catalytic subunit beta isoform [K00922; EC 2.7.1.153]
WNT9A (130021610): wingless-type MMTV integration site family, member 9 [K01064]
WNT9B (130035094): wingless-type MMTV integration site family, member 9 [K01064]
PTEN (130029799): (RefSeq) phosphatidylinositol 3,4,5-trisphosphate 3-phosphatase and dual-specificity protein phosphatase PTEN [K01110; EC 3.1.3.16, 3.1.3.48, 3.1.3.67]
PLD1 (130020064): (RefSeq) phospholipase D1 isoform X1 [K01115; EC 3.1.4.4]
PLD2 (130024264): (RefSeq) phospholipase D2 [K01115; EC 3.1.4.4]
PLCG1 (130030466): (RefSeq) 1-phosphatidylinositol 4,5-bisphosphate phosphodiesterase gamma-1 isoform X1 [K01116; EC 3.1.4.11]
F2 (130043077): (RefSeq) prothrombin [K01313; EC 3.4.21.5]
WNT10A (130021028): wingless-type MMTV integration site family, member 10 [K01357]
WNT10B (130029219): wingless-type MMTV integration site family, member 10 [K01357]
WNT11 (130025248): wingless-type MMTV integration site family, member 11 [K01384]
MMP1 (130024322): (RefSeq) interstitial collagenase [K01388; EC 3.4.24.7]
MMP2 (130043863): (RefSeq) 72 kDa type IV collagenase [K01398; EC 3.4.24.24]
MMP9 (130030082): (RefSeq) matrix metalloproteinase-9 [K01403; EC 3.4.24.35]
WNT16 (130027672): wingless-type MMTV integration site family, member 16 [K01558]
FH (130045118): (RefSeq) fumarate hydratase, mitochondrial [K01679; EC 4.2.1.2]
APAF1 (130023768): apoptotic protease-activating factor [K02084]
APC2 (130022044): adenomatosis polyposis coli protein [K02085]
APC (130046137): adenomatosis polyposis coli protein [K02085]
CDK4 (130026983): (RefSeq) cyclin-dependent kinase 4 [K02089; EC 2.7.11.22]
CDK6 (130027502): (RefSeq) cyclin-dependent kinase 6 [K02091; EC 2.7.11.22]
CTNNB1 (130037347): catenin beta 1 [K02105]
AXIN1 (130042912): axin 1 [K02157]
BAD (130039811): Bcl-2-antagonist of cell death [K02158]
BAX (130043928): apoptosis regulator BAX [K02159]
BCL2 (130016316): apoptosis regulator Bcl-2 [K02161]
130020648: calmodulin-alpha-like [K02183]
130024040: calmodulin-like protein 3 [K02183]
130024076: calmodulin-like [K02183]
CALM2 (130026327): calmodulin-2 [K02183]
CALML4 (130035875): calmodulin-like protein 4 [K02183]
CALM1 (130042005): calmodulin-1 [K02183]
CALM3 (130044366): calmodulin-3 [K02183]
CASP3 (130023746): (RefSeq) caspase-3 [K02187; EC 3.4.22.56]
CDK2 (130029159): (RefSeq) cyclin-dependent kinase 2 isoform X1 [K02206; EC 2.7.11.22]
CKS1B (130032135): cyclin-dependent kinase regulatory subunit CKS1 [K02219]
CKS2 (130035914): cyclin-dependent kinase regulatory subunit CKS1 [K02219]
130038438: cyclin-dependent kinase regulatory subunit CKS1 [K02219]
FZD2 (130035757): frizzled 2 [K02235]
FZD3 (130023429): frizzled 3 [K02329]
DVL2 (130024421): segment polarity protein dishevelled [K02353]
DVL3 (130030159): segment polarity protein dishevelled [K02353]
DVL1 (130036525): segment polarity protein dishevelled [K02353]
FZD4 (130036908): frizzled 4 [K02354]
FADD (130039957): FAS-associated death domain protein [K02373]
FZD5 (130020919): frizzled 5/8 [K02375]
FZD8 (130043093): frizzled 5/8 [K02375]
FZD6 (130019401): frizzled 6 [K02376]
FZD7 (130021038): frizzled 1/7 [K02432]
FZD1 (130027530): frizzled 1/7 [K02432]
NFKB1 (130023569): nuclear factor NF-kappa-B p105 subunit [K02580]
NOTCH1 (130040754): Notch 1 [K02599]
TCF7 (130032858): transcription factor 7 [K02620]
PIK3R1 (130021713): (RefSeq) phosphatidylinositol 3-kinase regulatory subunit alpha isoform X1 [K02649]
PIK3R2 (130028969): (RefSeq) phosphatidylinositol 3-kinase regulatory subunit beta [K02649]
PIK3R3 (130039072): (RefSeq) phosphatidylinositol 3-kinase regulatory subunit gamma [K02649]
PRKCA (130035553): (RefSeq) protein kinase C alpha type [K02677; EC 2.7.11.13]
ETS1 (130016941): C-ets-1 [K02678]
HRAS (130039909): GTPase HRas isoform X1 [K02833]
FZD9 (130017558): frizzled 9/10 [K02842]
FZD10 (130024818): frizzled 9/10 [K02842]
LRP6 (130024767): (RefSeq) low-density lipoprotein receptor-related protein 6 isoform X1 [K03068]
LRP5 (130039991): (RefSeq) low-density lipoprotein receptor-related protein 5 [K03068]
GSK3B (130018567): (RefSeq) glycogen synthase kinase-3 beta isoform X1 [K03083; EC 2.7.11.26]
SKP1 (130032853): (RefSeq) S-phase kinase-associated protein 1 [K03094]
FRAT2 (130029584): frequently rearranged in advanced T-cell lymphomas 2 [K03096]
SOS1 (130038759): son of sevenless homolog 1 isoform X1 [K03099]
SOS2 (130041980): son of sevenless homolog 2 isoform X1 [K03099]
TRAF1 (130045826): TNF receptor-associated factor 1 [K03172]
TRAF2 (130040883): (RefSeq) TNF receptor-associated factor 2 isoform X1 [K03173; EC 2.3.2.27]
TRAF3 (130023116): TNF receptor-associated factor 3 [K03174]
130031924: TNF receptor-associated factor 6-like [K03175; EC 2.3.2.27]
TRAF6 (130043470): (RefSeq) TNF receptor-associated factor 6 [K03175; EC 2.3.2.27]
NTRK1 (130031725): (RefSeq) high affinity nerve growth factor receptor [K03176; EC 2.7.10.1]
WNT1 (130029220): wingless-type MMTV integration site family, member 1 [K03209]
CUL1 (130016042): cullin 1 [K03347]
POLK (130021766): (RefSeq) DNA polymerase kappa isoform X1 [K03511; EC 2.7.7.7]
RBX1 (130044857): (RefSeq) E3 ubiquitin-protein ligase RBX1 [K03868; EC 2.3.2.32]
CUL2 (130042544): cullin 2 [K03870]
VHL (130037436): von Hippel-Lindau disease tumor supressor [K03871]
130029847: elongin-C-like [K03872]
ELOC (130042401): elongin-C [K03872]
130026909: elongin-B-like [K03873]
SKP2 (130021316): F-box and leucine-rich repeat protein 1 (S-phase kinase-associated protein 2) [K03875]
KNG1 (130030040): kininogen [K03898]
F2R (130021740): coagulation factor II (thrombin) receptor [K03914]
BDKRB1 (130017588): bradykinin receptor B1 [K03915]
BDKRB2 (130017587): bradykinin receptor B2 [K03916]
HSP90AA1 (130023196): (RefSeq) heat shock protein HSP 90-alpha [K04079]
HSP90AB1 (130034565): (RefSeq) heat shock protein HSP 90-beta [K04079]
AGTR1 (130030455): (RefSeq) type-1 angiotensin II receptor [K04166]
CXCR4 (130026910): C-X-C chemokine receptor type 4 [K04189]
EDNRA (130028269): endothelin receptor type A [K04197]
F2RL3 (130028822): coagulation factor II (thrombin) receptor-like 3 [K04236]
PTGER1 (130028654): prostaglandin E receptor 1 [K04258]
PTGER2 (130041621): prostaglandin E receptor 2 [K04259]
PTGER3 (130031791): prostaglandin E receptor 3 [K04260]
PTGER4 (130021387): prostaglandin E receptor 4 [K04261]
LPAR6 (130019129): lysophosphatidic acid receptor 6 [K04273]
LPAR4 (130032658): lysophosphatidic acid receptor 4 [K04275]
LPAR1 (130026375): lysophosphatidic acid receptor 1 [K04289]
LPAR2 (130028720): lysophosphatidic acid receptor 2 [K04291]
LPAR3 (130031999): lysophosphatidic acid receptor 3 [K04294]
PRKACA (130028691): cAMP-dependent protein kinase catalytic subunit alpha [K04345; EC 2.7.11.11]
PRKACB (130032069): cAMP-dependent protein kinase catalytic subunit beta isoform X1 [K04345; EC 2.7.11.11]
GNA12 (130036558): (RefSeq) guanine nucleotide-binding protein subunit alpha-12 [K04346]
GNG12 (130020314): guanine nucleotide-binding protein G(I)/G(S)/G(O) subunit gamma-12 [K04347]
GNG14 (130028776): putative guanine nucleotide-binding protein G(I)/G(S)/G(O) subunit gamma-14 [K04347]
RASGRP1 (130041850): RAS guanyl-releasing protein 1 [K04350]
EGF (130025976): epidermal growth factor [K04357]
FGF6 (130017898): fibroblast growth factor [K04358]
FGF5 (130020733): fibroblast growth factor [K04358]
FGF10 (130021398): fibroblast growth factor [K04358]
FGF22 (130022135): fibroblast growth factor [K04358]
FGF20 (130023761): fibroblast growth factor [K04358]
FGF17 (130028380): fibroblast growth factor [K04358]
FGF8 (130029852): fibroblast growth factor [K04358]
FGF16 (130032663): fibroblast growth factor [K04358]
FGF3 (130039714): fibroblast growth factor [K04358]
FGF4 (130040001): fibroblast growth factor [K04358]
FGF9 (130040795): fibroblast growth factor [K04358]
FGF18 (130041086): fibroblast growth factor [K04358]
FGF7 (130043090): fibroblast growth factor [K04358]
PDGFA (130036457): platelet-derived growth factor subunit A [K04359]
EGFR (130045209): (RefSeq) epidermal growth factor receptor isoform X1 [K04361; EC 2.7.10.1]
FGFR1 (130026085): (RefSeq) fibroblast growth factor receptor 1 isoform X1 [K04362; EC 2.7.10.1]
PDGFRA (130020701): (RefSeq) platelet-derived growth factor receptor alpha [K04363; EC 2.7.10.1]
GRB2 (130045178): growth factor receptor-bound protein 2 [K04364]
BRAF (130032457): serine/threonine-protein kinase B-raf isoform X1 [K04365; EC 2.7.11.1]
RAF1 (130037521): RAF proto-oncogene serine/threonine-protein kinase isoform X1 [K04366; EC 2.7.11.1]
MAP2K1 (130035238): dual specificity mitogen-activated protein kinase kinase 1 isoform X1 [K04368; EC 2.7.12.2]
MAP2K2 (130028914): (RefSeq) dual specificity mitogen-activated protein kinase kinase 2 [K04369; EC 2.7.12.2]
MAPK1 (130029757): mitogen-activated protein kinase 1 [K04371; EC 2.7.11.24]
MAPK3 (130045948): mitogen-activated protein kinase 3 isoform X1 [K04371; EC 2.7.11.24]
ELK1 (130036741): ETS domain-containing protein Elk-1 [K04375]
MYC (130021243): Myc proto-oncogene protein [K04377]
FOS (130041287): (RefSeq) protein c-Fos [K04379]
AXIN2 (130035256): axin 2 [K04385]
TGFBR2 (130037641): (RefSeq) TGF-beta receptor type-2 [K04388; EC 2.7.11.30]
130029695: ras-related C3 botulinum toxin substrate 1-like [K04392]
RAC1 (130036647): (RefSeq) ras-related C3 botulinum toxin substrate 1 [K04392]
130031678: cell division control protein 42 homolog [K04393]
CDC42 (130031683): (RefSeq) cell division control protein 42 homolog isoform X1 [K04393]
CASP7 (130029746): (RefSeq) caspase-7 [K04397; EC 3.4.22.60]
CASP8 (130021070): (RefSeq) caspase-8 [K04398; EC 3.4.22.61]
CASP9 (130031826): (RefSeq) caspase-9 [K04399; EC 3.4.22.62]
GADD45A (130020253): growth arrest and DNA-damage-inducible protein [K04402]
GADD45B (130022457): growth arrest and DNA-damage-inducible protein [K04402]
GADD45G (130035490): growth arrest and DNA-damage-inducible protein [K04402]
STK4 (130030380): serine/threonine kinase 4 [K04411]
CRKL (130029614): C-crk adapter molecule crk [K04438]
CRK (130035432): C-crk adapter molecule crk [K04438]
MAPK10 (130020584): (RefSeq) mitogen-activated protein kinase 10 isoform X1 [K04440; EC 2.7.11.24]
MAPK9 (130024883): (RefSeq) mitogen-activated protein kinase 9 isoform X1 [K04440; EC 2.7.11.24]
